Organism: Shimia aestuarii. Proteins placed by automatic annotation (unreviewed entries).

Sub-pathway: 3,4-dihydroxybenzoate from 3-dehydroquinate
Step 2 of 2: 3-dehydroshikimate dehydratase (EC 4.2.1.118). Genes: SAMN04488042_1013 (A0A1I4H9A8)
  3-dehydroshikimate = 3,4-dihydroxybenzoate + H2O [RHEA:24848]

Pathway: 3,4-dihydroxybenzoate biosynthesis (aromatic compound metabolism) in Shimia aestuarii.
